XMP biosynthesis via de novo pathway in Marmota marmota marmota

Class: Purine metabolism. Proteins placed by automatic annotation (unreviewed entries).

Sub-pathway: XMP from IMP
Step 1 of 1: IMP dehydrogenase (EC 1.1.1.205). Genes: IMPDH2 (A0A8C5YWR6), IMPDH1 (A0A8C5ZRJ4)
  IMP + NAD(+) + H2O = XMP + NADH + H(+) [RHEA:11708]
